Pathway: Renal cell carcinoma - Microtus oregoni (creeping vole)
KEGG pathway morg05211
Organism: Microtus oregoni (creeping vole) (Eukaryotes > Animals > Mammals > Rodents)
Genes are placed on KEGG's reference pathway by orthology. The organism may not use every step.
Class: Human Diseases > Cancer: specific types

Renal cell cancer (RCC) accounts for ~3% of human malignancies and its incidence appears to be rising. Although most cases of RCC seem to occur sporadically, an inherited predisposition to renal cancer accounts for 1-4% of cases. RCC is not a single disease, it has several morphological subtypes. Conventional RCC (clear cell RCC) accounts for ~80% of cases, followed by papillary RCC (10-15%), chromophobe RCC (5%), and collecting duct RCC (<1%). Genes potentially involved in sporadic neoplasms of each particular type are VHL, MET, BHD, and FH respectively. In the absence of VHL, hypoxia-inducible factor alpha (HIF-alpha) accumulates, leading to production of several growth factors, including vascular endothelial growth factor and platelet-derived growth factor. Activated MET mediates a number of biological effects including motility, invasion of extracellular matrix, cellular transformation, prevention of apoptosis and metastasis formation. Loss of functional FH leads to accumulation of fumarate in the cell, triggering inhibition of HPH and preventing targeted pVHL-mediated degradation of HIF-alpha. BHD mutations cause the Birt-Hogg-Dube syndrome and its associated chromophobe, hybrid oncocytic, and conventional (clear cell) RCC.

## Interactions and regulation (reference wiring, genes placed by orthology)
Key: -> activation, -| inhibition, => induced expression, =| repressed expression, --- binding, -+- dissociation, ..> indirect effect, -/- lost interaction, ... state change.
Crebbp/121461086 [EP300] --- Hif1a/Epas1
Hif1a/Epas1 => Slc2a1; Vegfa; Tgfb1/Tgfb2/Tgfb3; Pdgfb; Tgfa
Egln3/Egln1/Egln2 -> Hif1a/Epas1
Arnt2/121450566 [ARNT]/121437877 [ARNT] --- Hif1a/Epas1
121459077 [HGF]/121434777 [HGF] -> Met
Met -> Gab1 (phosphorylation)
Met -> Grb2/121463365 [GRB2]
Grb2/121463365 [GRB2] -> Sos2/Sos1
Gab1 -> Pik3cb group (Pik3cb, Pik3ca, Pik3r1, Pik3r2, 121448116 [PIK3CA_B_D], 121441780 [PIK3CA_B_D], 121448002 [PIK3R1_2_3]); Crk/Crkl; Ptpn11 group (Ptpn11, 121444074 [PTPN11], 121445401 [PTPN11], 121445448 [PTPN11], 121445466 [PTPN11], 121445498 [PTPN11], 121445512 [PTPN11], 121445529 [PTPN11], 121446943 [PTPN11]); Grb2/121463365 [GRB2]
Ptpn11 group ..> Mapk3/Mapk1
Mapk3/Mapk1 -> Ets1; Jun (phosphorylation)
Crk/Crkl -> Rapgef1
Rapgef1 -> Rap1b/121437958 [RAP1A]/121449757 [RAP1A]
Pik3cb group ..> Akt1/Akt2/Akt3
Akt1/Akt2/Akt3 -| Bad
Raf1/121463309 [BRAF]/121435346 [BRAF] -> Map2k1/Map2k2 (phosphorylation)
Map2k1/Map2k2 -> Mapk3/Mapk1 (phosphorylation)
Rac1 -> Pak2 group (Pak2, Pak3, Pak4, Pak5, 121458901 [PAK1], 121447291 [PAK1], 121439805 [PAK3], 121465803 [PAK6])
Cdc42 -> Pak2 group
Fumarate -| Egln3/Egln1/Egln2

## Genes
Hif1a (121452243): hypoxia-inducible factor 1-alpha isoform X1 [K08268]
Epas1 (121432866): endothelial PAS domain-containing protein 1 [K09095]
Egln3 (121452582): LOW QUALITY PROTEIN: prolyl hydroxylase EGLN3 [K09592; EC 1.14.11.29]
Egln1 (121446970): egl nine homolog 1 isoform X1 [K09592; EC 1.14.11.29]
Egln2 (121449369): prolyl hydroxylase EGLN2 isoform X1 [K09592; EC 1.14.11.29]
Vhl (121441314): von Hippel-Lindau disease tumor suppressor [K03871]
121462395: elongin-C [K03872]
Eloc (121458568): elongin-C [K03872]
121432494: elongin-C [K03872]
121455609: elongin-B [K03873]
Elob (121463606): elongin-B [K03873]
121465562: elongin-B [K03873]
121453567: elongin-B [K03873]
121443682: elongin-B [K03873]
121443704: elongin-B [K03873]
121443712: elongin-B [K03873]
121443714: elongin-B [K03873]
121448873: elongin-B [K03873]
121448875: elongin-B [K03873]
121448876: elongin-B [K03873]
121448877: elongin-B [K03873]
121448878: elongin-B [K03873]
121448879: elongin-B [K03873]
121448880: elongin-B [K03873]
121448881: elongin-B [K03873]
121448883: elongin-B [K03873]
Rbx1 (121461000): E3 ubiquitin-protein ligase RBX1 [K03868; EC 2.3.2.32]
121444018: E3 ubiquitin-protein ligase RBX1 [K03868; EC 2.3.2.32]
Cul2 (121440750): cullin-2 [K03870]
121450566: aryl hydrocarbon receptor nuclear translocator isoform X1 [K09097]
121437877: aryl hydrocarbon receptor nuclear translocator isoform X1 [K09097]
Arnt2 (121447117): aryl hydrocarbon receptor nuclear translocator 2 isoform X1 [K15589]
121461086: histone acetyltransferase p300 [K04498; EC 2.3.1.48]
Crebbp (121463856): CREB-binding protein isoform X1 [K04498; EC 2.3.1.48]
Slc2a1 (121448106): solute carrier family 2, facilitated glucose transporter member 1 [K07299]
Vegfa (121450557): vascular endothelial growth factor A isoform X1 [K05448]
Tgfb1 (121449432): transforming growth factor beta-1 proprotein [K13375]
Tgfb2 (121435842): transforming growth factor beta-2 proprotein isoform X1 [K13376]
Tgfb3 (121452547): transforming growth factor beta-3 proprotein isoform X1 [K13377]
Pdgfb (121461545): platelet-derived growth factor subunit B [K17386]
Tgfa (121435991): LOW QUALITY PROTEIN: protransforming growth factor alpha [K08774]
121459077: hepatocyte growth factor-like isoform X1 [K05460]
121434777: hepatocyte growth factor isoform X1 [K05460]
Met (121463319): hepatocyte growth factor receptor [K05099; EC 2.7.10.1]
Gab1 (121455737): GRB2-associated-binding protein 1 isoform X1 [K09593]
Pik3cb (121464321): phosphatidylinositol 4,5-bisphosphate 3-kinase catalytic subunit beta isoform isoform X1 [K00922; EC 2.7.1.153]
Pik3ca (121453059): phosphatidylinositol 4,5-bisphosphate 3-kinase catalytic subunit alpha isoform [K00922; EC 2.7.1.153]
121448116: phosphatidylinositol 4,5-bisphosphate 3-kinase catalytic subunit delta isoform isoform X1 [K00922; EC 2.7.1.153]
121441780: phosphatidylinositol 4,5-bisphosphate 3-kinase catalytic subunit delta isoform-like [K00922; EC 2.7.1.153]
Pik3r1 (121455952): phosphatidylinositol 3-kinase regulatory subunit alpha isoform X1 [K02649]
Pik3r2 (121462841): phosphatidylinositol 3-kinase regulatory subunit beta [K02649]
121448002: phosphatidylinositol 3-kinase regulatory subunit gamma isoform X1 [K02649]
Akt1 (121434429): RAC-alpha serine/threonine-protein kinase [K04456; EC 2.7.11.1]
Akt2 (121449224): RAC-beta serine/threonine-protein kinase isoform X1 [K04456; EC 2.7.11.1]
Akt3 (121435875): RAC-gamma serine/threonine-protein kinase isoform X1 [K04456; EC 2.7.11.1]
Bad (121454562): bcl2-associated agonist of cell death isoform X1 [K02158]
Crk (121456193): adapter molecule crk isoform X1 [K04438]
Crkl (121464797): crk-like protein [K04438]
Rapgef1 (121462617): rap guanine nucleotide exchange factor 1 isoform X1 [K06277]
121437958: ras-related protein Rap-1A [K04353]
121449757: ras-related protein Rap-1A [K04353]
Rap1b (121461538): ras-related protein Rap-1b [K07836]
121444074: LOW QUALITY PROTEIN: tyrosine-protein phosphatase non-receptor type 11-like [K07293; EC 3.1.3.48]
121445401: tyrosine-protein phosphatase non-receptor type 11-like [K07293; EC 3.1.3.48]
121445448: tyrosine-protein phosphatase non-receptor type 11-like [K07293; EC 3.1.3.48]
121445466: tyrosine-protein phosphatase non-receptor type 11-like [K07293; EC 3.1.3.48]
121445498: tyrosine-protein phosphatase non-receptor type 11-like [K07293; EC 3.1.3.48]
121445512: tyrosine-protein phosphatase non-receptor type 11-like [K07293; EC 3.1.3.48]
121445529: tyrosine-protein phosphatase non-receptor type 11-like [K07293; EC 3.1.3.48]
Ptpn11 (121445850): tyrosine-protein phosphatase non-receptor type 11 isoform X1 [K07293; EC 3.1.3.48]
121446943: LOW QUALITY PROTEIN: tyrosine-protein phosphatase non-receptor type 11-like [K07293; EC 3.1.3.48]
121463365: growth factor receptor-bound protein 2-like [K04364]
Grb2 (121436142): growth factor receptor-bound protein 2 [K04364]
Sos2 (121452307): son of sevenless homolog 2 isoform X1 [K03099]
Sos1 (121432861): son of sevenless homolog 1 isoform X1 [K03099]
Hras (121458090): GTPase HRas [K02833]
Kras (121466497): GTPase KRas isoform X1 [K07827]
Nras (121437938): GTPase NRas [K07828]
121463309: serine/threonine-protein kinase B-raf isoform X1 [K04365; EC 2.7.11.1]
121435346: serine/threonine-protein kinase B-raf isoform X1 [K04365; EC 2.7.11.1]
Raf1 (121443425): RAF proto-oncogene serine/threonine-protein kinase isoform X1 [K04366; EC 2.7.11.1]
Map2k1 (121466018): dual specificity mitogen-activated protein kinase kinase 1 [K04368; EC 2.7.12.2]
Map2k2 (121459389): dual specificity mitogen-activated protein kinase kinase 2 [K04369; EC 2.7.12.2]
Mapk3 (121458143): mitogen-activated protein kinase 3 [K04371; EC 2.7.11.24]
Mapk1 (121464725): mitogen-activated protein kinase 1 [K04371; EC 2.7.11.24]
Ets1 (121451646): protein C-ets-1 isoform X1 [K02678]
Jun (121448148): transcription factor AP-1 [K04448]
Rac1 (121464919): ras-related C3 botulinum toxin substrate 1 [K04392]
Cdc42 (121448012): cell division control protein 42 homolog isoform X1 [K04393]
121458901: serine/threonine-protein kinase PAK 1 [K04409; EC 2.7.11.1]
121447291: serine/threonine-protein kinase PAK 1 [K04409; EC 2.7.11.1]
Pak2 (121461945): serine/threonine-protein kinase PAK 2 [K04410; EC 2.7.11.1]
Pak3 (121444017): serine/threonine-protein kinase PAK 3 isoform X1 [K05733; EC 2.7.11.1]
121439805: serine/threonine-protein kinase PAK 3-like [K05733; EC 2.7.11.1]
Pak4 (121450019): serine/threonine-protein kinase PAK 4 [K05734; EC 2.7.11.1]
Pak5 (121460477): serine/threonine-protein kinase PAK 5 isoform X1 [K05736; EC 2.7.11.1]
121465803: serine/threonine-protein kinase PAK 6 [K05735; EC 2.7.11.1]
Prcc (121451042): proline-rich protein PRCC [K13105]
121442603: transcription factor E3 isoform X1 [K09105]
121442681: transcription factor E3-like [K09105]
Cdkn1a (121435589): cyclin-dependent kinase inhibitor 1 [K06625]
Fh (121435777): fumarate hydratase, mitochondrial [K01679; EC 4.2.1.2]
Flcn (121457113): folliculin [K09594]

## Compounds on the reference map, across all species
Oxygen; Fumarate; (S)-Malate

## Related pathways
Citrate cycle (TCA cycle); MAPK signaling pathway; HIF-1 signaling pathway; Ubiquitin mediated proteolysis; TGF-beta signaling pathway; VEGF signaling pathway
